Prostaglandin biosynthesis in Dromaius novaehollandiae

Class: Lipid metabolism. Proteins placed by automatic annotation (unreviewed entries).

Member: prostaglandin-E synthase (EC 5.3.99.3). Genes: PTGES2 (A0A8C4JK91)
  prostaglandin H2 = prostaglandin E2 [RHEA:12893]
  prostaglandin H2 = (12S)-hydroxy-(5Z,8E,10E)-heptadecatrienoate + malonaldehyde [RHEA:48644]
Member. Genes: ENSDNVG00000013956.1 (A0A8C4KAN8)
  (9Z,12Z)-octadecadienoate + AH2 + O2 = (13S)-hydroxy-(9Z,11E)-octadecadienoate + A + H2O [RHEA:75451]
  (9Z,12Z)-octadecadienoate + AH2 + O2 = (13R)-hydroxy-(9Z,11E)-octadecadienoate + A + H2O [RHEA:75455]
  (9Z,12Z)-octadecadienoate + AH2 + O2 = (9R)-hydroxy-(10E,12Z)-octadecadienoate + A + H2O [RHEA:75447]
  (9Z,12Z)-octadecadienoate + AH2 + O2 = (9S)-hydroxy-(10E,12Z)-octadecadienoate + A + H2O [RHEA:75459]
Other members. Genes: PTGS1 (A0A8C4K588)
